Organism: Physcomitrium patens
Source: MapMan bin assignment (MapMan store resource 542)

Component SWIB (1):
pp3c15_3710v3.1

MapMan bin: Chromatin organisation > organelle machinery > SWI-B chromatin-remodeling complexes
Identifier: 12.7.1
Parent bin: Chromatin organisation > organelle machinery
Child terms with annotated genes: Chromatin organisation > organelle machinery > SWI-B chromatin-remodeling complexes > component SWIB (1)
